# Protein modification > phosphorylation > TKL protein kinase superfamily > LRR-XIII protein kinase families > protein kinase (LRR-XIIIa)

Organism: Chenopodium quinoa
Source: MapMan bin assignment (MapMan store resource 546)

Genes assigned to this bin (6):
aur62007437-ra aur62008351-ra aur62019682-ra aur62021746-ra aur62027301-ra aur62039569-ra

Identifier: 18.4.1.13.1
Parent bin: Protein modification > phosphorylation > TKL protein kinase superfamily > LRR-XIII protein kinase families
